Aromatic Compounds Degradation, B Ketoadipate pathway in Paraburkholderia sartisoli LMG 24000
Subsystem of EMBL GEMs Paraburkholderia sartisoli LMG 24000, a genome-scale metabolic model of Paraburkholderia sartisoli LMG 24000. It holds 12 reactions and 17 genes.
The model file names no subsystems; reactions are grouped by the subsystem or pathway that their identifiers have in BiGG, VMH, KEGG or MetaCyc, so a group may be only a fragment of its pathway.

1. 4 hydroxybenzoate NADPHoxygen oxidoreductase  3 hydroxylating, EC 1.14.13.33
   4-Hydroxybenzoate + H+ + Nicotinamide adenine dinucleotide phosphate - reduced + O2 -> H2O + Nicotinamide adenine dinucleotide phosphate + 3,4-Dihydroxybenzoate  (cytosol)
   Genes: WP_090535745.1

2. Protocatechuate 3 4 dioxygenase, EC 1.13.11.3
   O2 + 3,4-Dihydroxybenzoate -> 2 H+ + Cis,cis-Butadiene-1,2,4-tricarboxylate  (cytosol)
   Genes: WP_090536058.1 and WP_090536351.1

3. MUCCY kt, EC 5.5.1.2
   H+ + Cis,cis-Butadiene-1,2,4-tricarboxylate -> 4-Carboxymuconolactone  (cytosol)
   Genes: WP_090538019.1

4. 4CMLCL kt, EC 4.1.1.44
   H+ + 4-Carboxymuconolactone -> CO2 + 5-Oxo-4,5-dihydrofuran-2-acetate  (cytosol)
   Genes: WP_090537983.1

5. Mucolactone isomerase, EC 5.3.3.4
   Mucolactone <-> 5-Oxo-4,5-dihydrofuran-2-acetate  (cytosol)
   Genes: WP_090530090.1

6. 3-oxoadipate enol-lactone hydrolase, EC 3.1.1.24
   H2O + 5-Oxo-4,5-dihydrofuran-2-acetate -> H+ + 3-Oxoadipate  (cytosol)
   Genes: WP_090531951.1 or WP_090537984.1

7. 3-oxoadipate CoA-transferase, EC 2.8.3.6
   Succinyl-CoA + 3-Oxoadipate -> 3-Oxoadipyl-CoA + Succinate  (cytosol)
   Genes: WP_090537986.1 and WP_090537988.1

8. Benzoate 1,2-dioxygenase, EC 1.14.12.10
   H+ + Nicotinamide adenine dinucleotide - reduced + O2 + Benzoate -> Nicotinamide adenine dinucleotide + Cis-1,2-Dihydroxycyclohexa-3,5-diene-1-carboxylate  (cytosol)
   Genes: (WP_090530106.1 and WP_090530109.1) or (WP_090530102.1 and WP_090530106.1 and WP_090530109.1)

9. 1,2-dihydrodihydroxybenzoate dehydrogenase, EC 1.3.1.25
   Nicotinamide adenine dinucleotide + Cis-1,2-Dihydroxycyclohexa-3,5-diene-1-carboxylate -> CO2 + Nicotinamide adenine dinucleotide - reduced + Catechol  (cytosol)
   Genes: WP_090530112.1

10. Catechol 1,2-dioxygenase;, EC 1.13.11.1
   O2 + Catechol -> 2 H+ + Cis,cis-Muconate  (cytosol)
   Genes: WP_090530099.1

11. Muconate cycloisomerase, EC 5.5.1.1
   H+ + Cis,cis-Muconate <-> Mucolactone  (cytosol)
   Genes: WP_090530093.1

12. Dehydroshikimate dehydratase, EC 4.2.1.118
   3-Dehydroshikimate -> H2O + 3,4-Dihydroxybenzoate  (cytosol)
   Genes: WP_090534428.1

Genes: WP_090537986.1, WP_090537988.1, WP_090537983.1, WP_090535745.1, WP_090530106.1, WP_090530109.1, WP_090530102.1, WP_090530112.1, WP_090530099.1, WP_090534428.1, WP_090530093.1, WP_090538019.1, WP_090530090.1, WP_090531951.1, WP_090537984.1, WP_090536058.1, WP_090536351.1